L-proline degradation into L-glutamate in Halococcus hamelinensis 100A6

Class: Amino-acid degradation. Proteins placed by automatic annotation (unreviewed entries).

Sub-pathway: L-glutamate from L-proline
Step 1 of 2: proline dehydrogenase (EC 1.5.5.2). Genes: C447_03816 (M0M892)
  L-proline + a quinone = (S)-1-pyrroline-5-carboxylate + a quinol + H(+) [RHEA:23784]
